Alpha-ribazole biosynthesis in Kitasatospora cheerisanensis KCTC 2395

Class: Nucleoside biosynthesis. Proteins placed by automatic annotation (unreviewed entries).

Sub-pathway: alpha-ribazole from 5,6-dimethylbenzimidazole
Step 1 of 2: nicotinate-nucleotide--dimethylbenzimidazole phosphoribosyltransferase (EC 2.4.2.21). Genes: KCH_22500 (A0A066YY08), cobT (KCH_14460, A0A066Z916)
  5,6-dimethylbenzimidazole + nicotinate beta-D-ribonucleotide = alpha-ribazole 5'-phosphate + nicotinate + H(+) [RHEA:11196]
